Organism: Rattus norvegicus (translated from human by orthology)
Evidence: text mining, prediction, high-throughput screens or automatic expansion of pathway diagrams; not curated as such by hand

Text-mined or predicted regulation:
- Transcription factors without a cited paper, each regulates transcription of [this gene product]: A0A8I5ZMQ8, E2f4, Egr1, Esr1, Ets1, Foxa1, Gata3, Hnf4a, Prdm14 [PAZAR, DoRothEA confidence D]; A6HL66 [ReMap, DoRothEA confidence D]; Tfap2a [ENCODE-proximal]; Tfap2c [ENCODE-proximal, PAZAR, DoRothEA confidence D]

Target: Kiaa0319
Identifier: P0CI71
Protein name: Dyslexia-associated protein KIAA0319 homolog